Cysteine biosynthesis in Paeniglutamicibacter Y32M11

Genome GCF_019285735.1 (Actinomycetota); 5 of 8 orthologous groups present.

- CysN, Sulfate adenylyltransferase large subunit (COG2895; EC 2.7.7.4): KUF55_RS07845 (WP_218818505.1, 456 aa)
- CysH, Phosphoadenylyl sulfate (PAPS) reductase (COG0175; EC 1.8.4.8): KUF55_RS07835 (WP_218818503.1, 240 aa), KUF55_RS07840 (WP_218818504.1, 317 aa)
- CysI, Sulfite reductase beta subunit (hemoprotein) (COG0155; EC 1.8.1.2): KUF55_RS07830 (WP_218818502.1, 571 aa)
- CysE, Serine acetyltransferase (COG1045; EC 2.3.1.30): KUF55_RS09880 (WP_132357822.1, 194 aa)
- CysK, Cysteine synthase (COG0031; EC 2.5.1.47): KUF55_RS04370 (WP_218818108.1, 329 aa), KUF55_RS09875 (WP_132357820.1, 311 aa), KUF55_RS11420 (WP_304623503.1, 370 aa), KUF55_RS12645 (WP_132358778.1, 458 aa)
Not found in this genome: MET3 (COG2046), CysC (COG0529), CysJ (COG0369)
